Organism: Rattus norvegicus (translated from human by orthology)

Regulation collected from pathway and interaction resources:
A0A0G2JSI8 regulates transcription of [this gene product] [HTRIdb; PMID 20610535]
Binding partners, no direction known: Creb3l1 [HuRI, IntAct; PMID 25416956, 32296183]

Target: A6IEL0
Identifier: A6IEL0